EMBL GEMs Sharpea azabuensis DSM 18934: Transport, extracellular
Organism: Sharpea azabuensis DSM 18934
36 reactions and 12 genes.
The model file names no subsystems; reactions are grouped by the subsystem or pathway that their identifiers have in BiGG, VMH, KEGG or MetaCyc, so a group may be only a fragment of its pathway.

reaction | equation | compartment | EC | gene rule | PMID
Acetaldehyde reversible transport | Acetaldehyde [extracellular space] ⇌ Acetaldehyde [cytosol] | several | - | none (spontaneous) | -
L alanine reversible transport via proton symport | L-Alanine [extracellular space] + H+ [extracellular space] ⇌ L-Alanine [cytosol] + H+ [cytosol] | several | - | T529_RS0102190 [WP_033161980_1] or T529_RS0105165 [WP_033162553_1] | -
Alanine-Sodium symporter | L-Alanine [extracellular space] + Sodium [extracellular space] → L-Alanine [cytosol] + Sodium [cytosol] | several | - | T529_RS0100695 [WP_033161686_1] or T529_RS0102190 [WP_033161980_1] | -
D arabinose reversible transport | D Arabinose [extracellular space] ⇌ D Arabinose [cytosol] | several | - | - | -
Benzoate transport (diffusion) | Benzoate [extracellular space] ⇌ Benzoate [cytosol] | several | - | none (spontaneous) | -
Lysine/Cadaverine antiporter | 1,5-Diaminopentane [cytosol] + H+ [extracellular space] + L-Lysine [extracellular space] → H+ [cytosol] + L-Lysine [cytosol] + 1,5-Diaminopentane [extracellular space] | several | - | - | -
Choline transport via proton symport | Choline [extracellular space] + H+ [extracellular space] ⇌ Choline [cytosol] + H+ [cytosol] | several | - | - | -
CO2 transporter via diffusion | CO2 [extracellular space] ⇌ CO2 [cytosol] | several | - | none (spontaneous) | -
CO transporter via diffusion | Carbon monoxide [cytosol] ⇌ Carbon monoxide [extracellular space] | several | - | - | -
Deoxycytidine transport in via proton symport | Deoxycytidine [extracellular space] + H+ [extracellular space] → Deoxycytidine [cytosol] + H+ [cytosol] | several | - | - | -
D lactate transport via proton symport | H+ [extracellular space] + D-Lactate [extracellular space] ⇌ H+ [cytosol] + D-Lactate [cytosol] | several | - | T529_RS0106785 [WP_033162859_1] | -
Deoxyribose transport via ABC system | ATP [cytosol] + H2O [cytosol] + Deoxyribose [extracellular space] → ADP [cytosol] + H+ [cytosol] + Phosphate [cytosol] + Deoxyribose [cytosol] | several | - | - | -
Ethanolamine transport via diffusion  extracellular | Ethanolamine [extracellular space] ⇌ Ethanolamine [cytosol] | several | - | T529_RS0107285 [WP_033162957_1] | -
Glycolate transport via proton symport, reversible | Glycolate [extracellular space] + H+ [extracellular space] ⇌ Glycolate [cytosol] + H+ [cytosol] | several | - | - | -
Glycine reversible transport via proton symport | Glycine [extracellular space] + H+ [extracellular space] ⇌ Glycine [cytosol] + H+ [cytosol] | several | - | T529_RS0102190 [WP_033161980_1] | -
Guanine reversible transport via proton symport | Guanine [extracellular space] + H+ [extracellular space] → Guanine [cytosol] + H+ [cytosol] | several | - | T529_RS0111530 [WP_033163758_1] | -
H2O transport via diffusion | H2O [extracellular space] ⇌ H2O [cytosol] | several | - | T529_RS0104150 [WP_033162362_1] (can also be spontaneous) | -
H2St | Hydrogen sulfide [extracellular space] ⇌ Hydrogen sulfide [cytosol] | several | - | none (spontaneous) | -
Hypoxanthine reversible transport via proton symport | H+ [extracellular space] + Hypoxanthine [extracellular space] → H+ [cytosol] + Hypoxanthine [cytosol] | several | - | T529_RS0111530 [WP_033163758_1] | -
Potassium reversible transport  via proton symport | H+ [extracellular space] + Potassium [extracellular space] → H+ [cytosol] + Potassium [cytosol] | several | - | T529_RS0106830 [WP_033162864_1] or (T529_RS0106825 [WP_033162863_1] and T529_RS0106830 [WP_033162864_1]) | -
Lactose transport via proton symport | H+ [extracellular space] + Lactose [extracellular space] ⇌ H+ [cytosol] + Lactose [cytosol] | several | - | - | -
Melibiose transport in via symport | H+ [extracellular space] + Melibiose [extracellular space] → H+ [cytosol] + Melibiose [cytosol] | several | - | T529_RS0100955 [WP_033161734_1] | -
Nicotinic acid transport | Nicotinate [extracellular space] → Nicotinate [cytosol] | several | - | - | -
Sodium proton antiporter (H:NA is 1.5) | 2 Sodium [cytosol] + 3 H+ [extracellular space] → 3 H+ [cytosol] + 2 Sodium [extracellular space] | several | - | - | -
Nicotinamide acid uptake | Nicotinamide [extracellular space] → Nicotinamide [cytosol] | several | - | - | -
Ammonia reversible transport | Ammonium [extracellular space] ⇌ Ammonium [cytosol] | several | - | T529_RS0109075 [WP_033163297_1] (can also be spontaneous) | -
NMN permease | NMN [extracellular space] → NMN [cytosol] | several | - | - | -
O2 transport  diffusion | O2 [extracellular space] ⇌ O2 [cytosol] | several | - | none (spontaneous) | -
Pantothenate reversible transport via proton symport | H+ [extracellular space] + (R)-Pantothenate [extracellular space] ⇌ H+ [cytosol] + (R)-Pantothenate [cytosol] | several | - | - | -
L-serine via sodium symport | Sodium [extracellular space] + L-Serine [extracellular space] → Sodium [cytosol] + L-Serine [cytosol] | several | - | sstT [WP_033162018_1] | -
Spermidine transport out via proton antiport | Spermidine [cytosol] + H+ [extracellular space] → H+ [cytosol] + Spermidine [extracellular space] | several | - | - | -
Succinate transport via proton symport | H+ [extracellular space] + Succinate [extracellular space] ⇌ H+ [cytosol] + Succinate [cytosol] | several | - | - | -
Thiamine transport in via proton symport | H+ [extracellular space] + Thiamin [extracellular space] → H+ [cytosol] + Thiamin [cytosol] | several | - | - | -
L-threonine  via sodium symport | Sodium [extracellular space] + L-Threonine [extracellular space] → Sodium [cytosol] + L-Threonine [cytosol] | several | - | sstT [WP_033162018_1] | -
Urea transport via facilitate diffusion | Urea [extracellular space] ⇌ Urea [cytosol] | several | - | - | -
Xanthine reversible transport | Xanthine [extracellular space] ⇌ Xanthine [cytosol] | several | - | - | -

Genes: T529_RS0102190, T529_RS0105165, T529_RS0100695, T529_RS0106785, T529_RS0107285, T529_RS0111530, T529_RS0104150, T529_RS0106830, T529_RS0106825, T529_RS0100955, T529_RS0109075, sstT